A KEGG organism pathway
Organism: Vibrio sinaloensis (Prokaryotes > Bacteria > other Gammaproteobacteria > Vibrio)
The steps and any description are KEGG's general ones. This genome's genes are matched to them by orthology.
Only part of this genome's gene assignments is listed here.

Reaction sequence 1
Step 1: L-Glutamate => L-Glutamyl 5-phosphate. ATP + L-Glutamate <=> ADP + L-Glutamyl 5-phosphate (R00239, EC 2.7.2.11). Catalysed by glutamate 5-kinase: proB (MTO69_03050).
Step 2: L-Glutamyl 5-phosphate => L-Glutamate 5-semialdehyde. L-Glutamate 5-semialdehyde + Orthophosphate + NADP+ <=> L-Glutamyl 5-phosphate + NADPH + H+ (R03313, EC 1.2.1.41). Catalysed by glutamate-5-semialdehyde dehydrogenase: MTO69_03055.
Step 3: L-Glutamate 5-semialdehyde <=> (S)-1-Pyrroline-5-carboxylate. L-Glutamate 5-semialdehyde <=> (S)-1-Pyrroline-5-carboxylate + H2O (R03314). Non-enzymatic.
Step 4: (S)-1-Pyrroline-5-carboxylate <=> L-Proline. L-Proline + NADP+ <=> (S)-1-Pyrroline-5-carboxylate + NADPH + H+ (R01251, EC 1.5.1.2). Catalysed by pyrroline-5-carboxylate reductase: proC (MTO69_11830).

Reaction sequence 2
Step 1: L-Proline => (S)-1-Pyrroline-5-carboxylate. L-Proline + Quinone <=> (S)-1-Pyrroline-5-carboxylate + Hydroquinone (R01253, EC 1.5.5.2). Catalysed by RHH-type transcriptional regulator, proline utilization regulon repressor / proline dehydrogenase / delta 1-pyrroline-5-carboxylate dehydrogenase: putA (MTO69_15810).
Step 2: (S)-1-Pyrroline-5-carboxylate <=> L-Glutamate 5-semialdehyde. L-Glutamate 5-semialdehyde <=> (S)-1-Pyrroline-5-carboxylate + H2O (R03314). Non-enzymatic.
Step 3: L-Glutamate 5-semialdehyde => L-Glutamate. L-Glutamate 5-semialdehyde + NADP+ + H2O <=> L-Glutamate + NADPH + H+ (R13148, EC 1.2.1.88). Catalysed by RHH-type transcriptional regulator, proline utilization regulon repressor / proline dehydrogenase / delta 1-pyrroline-5-carboxylate dehydrogenase: putA.

Reaction sequence 3 (genes listed for only part of it)
Step 1: L-Arginine => N2-Succinyl-L-arginine. Succinyl-CoA + L-Arginine <=> CoA + N2-Succinyl-L-arginine (R00832, EC 2.3.1.109). Catalysed by arginine N-succinyltransferase: astA (MTO69_12430).
Step 2: N2-Succinyl-L-arginine => N2-Succinyl-L-ornithine. Reaction R04189.
Step 3: N2-Succinyl-L-ornithine => N-Succinyl-L-glutamate 5-semialdehyde. Reaction R04217.
Step 4: N-Succinyl-L-glutamate 5-semialdehyde => N-Succinyl-L-glutamate. N-Succinyl-L-glutamate 5-semialdehyde + NAD+ + H2O <=> N-Succinyl-L-glutamate + NADH + H+ (R05049, EC 1.2.1.71). Catalysed by succinylglutamic semialdehyde dehydrogenase: astD (MTO69_12425).
Step 5: N-Succinyl-L-glutamate => L-Glutamate. N-Succinyl-L-glutamate + H2O <=> L-Glutamate + Succinate (R00411, EC 3.5.1.96). Catalysed by succinylglutamate desuccinylase: MTO69_07375.

Reaction sequence 4 (genes listed for only part of it)
Step 1: L-Arginine => Agmatine. L-Arginine <=> Agmatine + CO2 (R00566, EC 4.1.1.19). Catalysed by arginine decarboxylase: speA (MTO69_16565).
Step 2: Agmatine => Putrescine. Agmatine + H2O <=> Putrescine + Urea (R01157, EC 3.5.3.11). Catalysed by agmatinase: speB (MTO69_16570).
Step 3: New starting compound: S-Adenosyl-L-methionine => S-Adenosylmethioninamine. Reaction R00178.
Step 4: S-Adenosylmethioninamine + Putrescine => Spermidine. Reaction R01920.

Further reactions
(S)-1-Pyrroline-5-carboxylate <=> L-Proline. L-Proline + NAD+ <=> (S)-1-Pyrroline-5-carboxylate + NADH + H+ (R01248, EC 1.5.1.2). Catalysed by pyrroline-5-carboxylate reductase: proC.
L-Ornithine => Putrescine. L-Ornithine <=> Putrescine + CO2 (R00670, EC 4.1.1.17). Catalysed by ornithine decarboxylase: MTO69_04135.
4-Guanidinobutanamide => 4-Guanidinobutanoate. 4-Guanidinobutanamide + H2O <=> 4-Guanidinobutanoate + Ammonia (R03180, EC 3.5.1.4). Catalysed by amidase: MTO69_16350.
L-Aspartate 4-semialdehyde + Putrescine => Carboxyspermidine. Putrescine + L-Aspartate 4-semialdehyde + NADPH + H+ <=> Carboxyspermidine + H2O + NADP+ (R09079, EC 1.5.1.43). Catalysed by carboxynorspermidine synthase: MTO69_05985.
Carboxyspermidine => Spermidine. Carboxyspermidine <=> Spermidine + CO2 (R09081, EC 4.1.1.96). Catalysed by carboxynorspermidine decarboxylase: nspC (MTO69_05990).
L-Glutamate 5-semialdehyde => L-Glutamate. L-Glutamate 5-semialdehyde + NAD+ + H2O <=> L-Glutamate + NADH + H+ (R00245, EC 1.2.1.88). Catalysed by RHH-type transcriptional regulator, proline utilization regulon repressor / proline dehydrogenase / delta 1-pyrroline-5-carboxylate dehydrogenase: putA.
(S)-1-Pyrroline-5-carboxylate => L-Glutamate. (S)-1-Pyrroline-5-carboxylate + NAD+ + 2 H2O <=> L-Glutamate + NADH + H+ (R00707, EC 1.2.1.88). Catalysed by RHH-type transcriptional regulator, proline utilization regulon repressor / proline dehydrogenase / delta 1-pyrroline-5-carboxylate dehydrogenase: putA.
L-1-Pyrroline-3-hydroxy-5-carboxylate => Hydroxyproline. Hydroxyproline + NAD+ <=> L-1-Pyrroline-3-hydroxy-5-carboxylate + NADH + H+ (R03291, EC 1.5.1.2). Catalysed by pyrroline-5-carboxylate reductase: proC.
L-1-Pyrroline-3-hydroxy-5-carboxylate => Hydroxyproline. Hydroxyproline + NADP+ <=> L-1-Pyrroline-3-hydroxy-5-carboxylate + NADPH + H+ (R03293, EC 1.5.1.2). Catalysed by pyrroline-5-carboxylate reductase: proC.
L-4-Hydroxyglutamate semialdehyde => L-erythro-4-Hydroxyglutamate. L-erythro-4-Hydroxyglutamate + NADH + H+ <=> L-4-Hydroxyglutamate semialdehyde + NAD+ + H2O (R05051, EC 1.2.1.88). Catalysed by RHH-type transcriptional regulator, proline utilization regulon repressor / proline dehydrogenase / delta 1-pyrroline-5-carboxylate dehydrogenase: putA.
L-erythro-4-Hydroxyglutamate => (4R)-4-Hydroxy-2-oxoglutarate. L-erythro-4-Hydroxyglutamate + 2-Oxoglutarate <=> (4R)-4-Hydroxy-2-oxoglutarate + L-Glutamate (R05052, EC 2.6.1.1). Catalysed by aspartate aminotransferase: MTO69_13765.
L-1-Pyrroline-3-hydroxy-5-carboxylate => L-erythro-4-Hydroxyglutamate. L-1-Pyrroline-3-hydroxy-5-carboxylate + NAD+ + 2 H2O <=> L-erythro-4-Hydroxyglutamate + NADH + H+ (R04444, EC 1.2.1.88). Catalysed by RHH-type transcriptional regulator, proline utilization regulon repressor / proline dehydrogenase / delta 1-pyrroline-5-carboxylate dehydrogenase: putA.
L-1-Pyrroline-3-hydroxy-5-carboxylate => L-erythro-4-Hydroxyglutamate. L-1-Pyrroline-3-hydroxy-5-carboxylate + NADP+ + 2 H2O <=> L-erythro-4-Hydroxyglutamate + NADPH + H+ (R04445, EC 1.2.1.88). Catalysed by RHH-type transcriptional regulator, proline utilization regulon repressor / proline dehydrogenase / delta 1-pyrroline-5-carboxylate dehydrogenase: putA.
1,3-Diaminopropane + L-Aspartate 4-semialdehyde => Carboxynorspermidine. 1,3-Diaminopropane + L-Aspartate 4-semialdehyde + NADPH + H+ <=> Carboxynorspermidine + H2O + NADP+ (R09080, EC 1.5.1.43). Catalysed by carboxynorspermidine synthase: MTO69_05985.
Carboxynorspermidine => Norspermidine. Carboxynorspermidine <=> Norspermidine + CO2 (R09082, EC 4.1.1.96). Catalysed by carboxynorspermidine decarboxylase: nspC.

Name of this pathway: Arginine and proline metabolism - Vibrio sinaloensis
KEGG pathway vsi00330
Class: Metabolism > Amino acid metabolism

Modules complete in this genome
Proline biosynthesis, glutamate => proline (M00015)
Proline degradation, proline => glutamate (M00970)
